Organism: Arachis hypogaea

Inferred computationally, by protein orthology, from the curated rice pathway; names of forms and residue numbers follow that pathway's proteins.

Steps, following the curated links (steps without a link are placed after those that make their inputs):

1. aspartate kinase
Inputs: L-Asp + ATP
Outputs: L-aspartyl-4-phosphate + ADP
Location: cytosol
Catalyst: aspartate kinase, aspartate kinase activity (EC 2.7.2.4)
Where:
  L-Asp = L-aspartate(1-)
  L-aspartyl-4-phosphate = 4-phospho-L-aspartic acid
  aspartate kinase = any of Homologues of aspartokinase (LOC_OS03G63330.1), Homologues of bifunctional aspartokinase/homoserine dehydrogenase (LOC_OS08G25390.1)
  Homologues of aspartokinase (LOC_OS03G63330.1) = any of LOC112697116, LOC112755014, arahy.Tifrunner.gnm2.ann2.Ah09g157400, LOC112771097
  Homologues of bifunctional aspartokinase/homoserine dehydrogenase (LOC_OS08G25390.1) = any of LOC112792634, LOC112736252
Leads to: step 2
Leads on, in another pathway, to: aspartate-semialdehyde dehydrogenase plastidic

2. aspartate-semialdehyde dehydrogenase
Inputs: L-aspartyl-4-phosphate + NADPH + H+
Outputs: L-aspartate-semialdehyde + NADP+ + Pi
Location: cytosol
Catalyst: aspartate-semialdehyde dehydrogenase, aspartate-semialdehyde dehydrogenase (NADP+) activity (EC 1.2.1.11)
Where:
  L-aspartate-semialdehyde = L-aspartic 4-semialdehyde
  aspartate-semialdehyde dehydrogenase = any of Homologues of semialdehyde dehydrogenase (LOC_OS03G42110.1), Homologues of semialdehyde dehydrogenase (LOC_OS03G55280.1)
  Homologues of semialdehyde dehydrogenase (LOC_OS03G42110.1) = any of LOC112783197, LOC112715518
  Homologues of semialdehyde dehydrogenase (LOC_OS03G55280.1) = any of LOC112792044, LOC112734205
Leads to: step 3
Leads on, in another pathway, to: homoserine dehydrogenase

3. dihydrodipicolinate synthase
Inputs: L-aspartate-semialdehyde + PYR
Outputs: L-2,3-dihydrodipicolinate + 2 H2O
Location: cytosol
Catalyst: Homologues of dihydrodipicolinate synthase (LOC_OS04G48540.1), 4-hydroxy-tetrahydrodipicolinate synthase activity (EC 4.3.3.7)
Where:
  PYR = pyruvate
  L-2,3-dihydrodipicolinate = (S)-2,3-dihydrodipicolinic acid
  Homologues of dihydrodipicolinate synthase (LOC_OS04G48540.1) = any of arahy.Tifrunner.gnm2.ann2.Ah18g459800, LOC112753975, LOC112797299, arahy.Tifrunner.gnm2.ann2.Ah12g393700, LOC112772353, arahy.Tifrunner.gnm2.ann2.Ah14g376200
Leads to: step 4
Leads on, in another pathway, to: dihydrodipicolinate reductase plastidic

4. dihydrodipicolinate reductase
Inputs: L-2,3-dihydrodipicolinate + NAD(P)H + H+
Outputs: tetrahydrodipicolinate + NAD(P)+
Location: cytosol
Catalyst: dihydrodipicolinate reductase, 4-hydroxy-tetrahydrodipicolinate reductase activity (EC 1.17.1.8)
Where:
  NAD(P)H = any of NADH, NADPH
  tetrahydrodipicolinate = (S)-2,3,4,5-tetrahydrodipicolinate(2-)
  NAD(P)+ = any of NAD+, NADP+
  dihydrodipicolinate reductase = any of Homologues of dihydrodipicolinate reductase (LOC_OS03G02570.1), Homologues of semialdehyde dehydrogenase (LOC_OS03G42110.1), Homologues of dihydrodipicolinate reductase (LOC_OS02G24020.1), Homologues of uncharacterized protein ycf39 (LOC_OS08G44000.1), Homologues of glyceraldehyde-3-phosphate dehydrogenase (LOC_OS04G40950.1), Homologues of glyceraldehyde-3-phosphate dehydrogenase (LOC_OS06G45590.1), Homologues of glyceraldehyde-3-phosphate dehydrogenase (LOC_OS08G03290.1)
  Homologues of dihydrodipicolinate reductase (LOC_OS03G02570.1) = any of LOC112780028, LOC112711678
  Homologues of dihydrodipicolinate reductase (LOC_OS02G24020.1) = any of arahy.Tifrunner.gnm2.ann2.Ah02g033500, LOC112726412
  Homologues of uncharacterized protein ycf39 (LOC_OS08G44000.1) = any of arahy.Tifrunner.gnm2.ann2.Ah02g393700, arahy.Tifrunner.gnm2.ann2.Ah12g461900
  Homologues of glyceraldehyde-3-phosphate dehydrogenase (LOC_OS04G40950.1) = any of arahy.Tifrunner.gnm2.ann2.Ah03g273500, LOC112755141, LOC112783667, arahy.Tifrunner.gnm2.ann2.Ah06g336400, arahy.Tifrunner.gnm2.ann2.Ah09g194200, LOC112769337, LOC112715058
  Homologues of glyceraldehyde-3-phosphate dehydrogenase (LOC_OS06G45590.1) = any of LOC112702943, LOC112770780
  Homologues of glyceraldehyde-3-phosphate dehydrogenase (LOC_OS08G03290.1) = any of arahy.Tifrunner.gnm2.ann2.Ah03g273500, LOC112755141, LOC112783667, arahy.Tifrunner.gnm2.ann2.Ah06g336400, arahy.Tifrunner.gnm2.ann2.Ah09g194200, LOC112769337, LOC112715058
Leads on, in another pathway, to: diaminopimelate aminotransferase plastidic

5. diaminopimelate decarboxylase
Inputs: meso-diaminopimelate
Outputs: CO2 + L-Lys
Location: cytosol
Catalyst: Homologues of pyridoxal-dependent decarboxylase protein (LOC_OS02G24354.1), diaminopimelate decarboxylase activity (EC 4.1.1.20)
Where:
  meso-diaminopimelate = meso-2,6-diaminopimelic acid
  L-Lys = L-lysinium(1+)
  Homologues of pyridoxal-dependent decarboxylase protein (LOC_OS02G24354.1) = any of arahy.Tifrunner.gnm2.ann2.Ah20g430300, LOC112716401

Genes (33): LOC112697116, LOC112702943, LOC112711678, LOC112715058, LOC112715518, LOC112716401, LOC112726412, LOC112734205, LOC112736252, LOC112753975, LOC112755014, LOC112755141, LOC112769337, LOC112770780, LOC112771097, LOC112772353, LOC112780028, LOC112783197, LOC112783667, LOC112792044, LOC112792634, LOC112797299, arahy.Tifrunner.gnm2.ann2.Ah02g033500, arahy.Tifrunner.gnm2.ann2.Ah02g393700, arahy.Tifrunner.gnm2.ann2.Ah03g273500, arahy.Tifrunner.gnm2.ann2.Ah06g336400, arahy.Tifrunner.gnm2.ann2.Ah09g157400, arahy.Tifrunner.gnm2.ann2.Ah09g194200, arahy.Tifrunner.gnm2.ann2.Ah12g393700, arahy.Tifrunner.gnm2.ann2.Ah12g461900, arahy.Tifrunner.gnm2.ann2.Ah14g376200, arahy.Tifrunner.gnm2.ann2.Ah18g459800, arahy.Tifrunner.gnm2.ann2.Ah20g430300

These steps make up the pathway: Lysine biosynthesis II
Plant Reactome R-AHY-1119283; GO: obsolete L-lysine biosynthetic process via diaminopimelate and L-2-acetamido-6-oxoheptanedioate (GO:0033360)

Parent pathway: Amino acid biosynthesis